Organism: Thermococcus onnurineus NA1. Proteins placed by automatic annotation (unreviewed entries).

Member: 2-(3-amino-3-carboxypropyl)histidine synthase (EC 2.5.1.108). Genes: TON_1934 (B6YW59)
  L-histidyl-[translation elongation factor 2] + S-adenosyl-L-methionine = 2-[(3S)-amino-3-carboxypropyl]-L-histidyl-[translation elongation factor 2] + S-methyl-5'-thioadenosine + H(+) [RHEA:36783]

Pathway: peptidyl-diphthamide biosynthesis (protein modification) in Thermococcus onnurineus NA1.
